L-leucine biosynthesis in Ewingella americana

Class: Amino-acid biosynthesis. Proteins placed by automatic annotation (unreviewed entries).

Sub-pathway: L-leucine from 3-methyl-2-oxobutanoate
Step 1 of 4: 2-isopropylmalate synthase (EC 2.3.3.13). Genes: leuA (EAH77_20825, A0A502G727), leuA (EAH77_11595, A0A502GIF1)
  3-methyl-2-oxobutanoate + acetyl-CoA + H2O = (2S)-2-isopropylmalate + CoA + H(+) [RHEA:21524]
Step 2 of 4: 3-isopropylmalate dehydratase (EC 4.2.1.33). Genes: leuC (EAH77_11585, A0A502GJN2), leuD (EAH77_11580, A0A502GJQ5), leuC (EAH77_07645, A0A502GM79), leuD (EAH77_07640, A0A502GR08)
  (2R,3S)-3-isopropylmalate = (2S)-2-isopropylmalate [RHEA:32287]
Step 3 of 4: 3-isopropylmalate dehydrogenase (EC 1.1.1.85). Genes: leuB (EAH77_11590, A0A502GM61)
  (2R,3S)-3-isopropylmalate + NAD(+) = 4-methyl-2-oxopentanoate + CO2 + NADH [RHEA:32271]
Step 4 of 4: branched-chain-amino-acid transaminase (EC 2.6.1.42). Genes: ilvE (EAH77_20105, A0A502G7V7)
  L-valine + 2-oxoglutarate = 3-methyl-2-oxobutanoate + L-glutamate [RHEA:24813]
  L-isoleucine + 2-oxoglutarate = (S)-3-methyl-2-oxopentanoate + L-glutamate [RHEA:24801]
  L-leucine + 2-oxoglutarate = 4-methyl-2-oxopentanoate + L-glutamate [RHEA:18321]
